Glycerol degradation via glycerol kinase pathway in Paenirhizobium selenitireducens ATCC BAA-1503

Class: Polyol metabolism. Proteins placed by automatic annotation (unreviewed entries).

Sub-pathway: sn-glycerol 3-phosphate from glycerol
Step 1 of 1: glycerol kinase (EC 2.7.1.30). Genes: glpK (RHIZ70_1627, A0A376ADJ1)
  glycerol + ATP = sn-glycerol 3-phosphate + ADP + H(+) [RHEA:21644]
